UMP biosynthesis via de novo pathway in Flagellimonas hymeniacidonis

Class: Pyrimidine metabolism. Proteins placed by automatic annotation (unreviewed entries).

Sub-pathway: (S)-dihydroorotate from bicarbonate
Step 1 of 3: carbamoyl-phosphate synthase (glutamine-hydrolyzing) (EC 6.3.5.5); glutaminase (EC 3.5.1.2). Genes: carA (FVB32_09450, A0A5C8V117)
  hydrogencarbonate + L-glutamine + 2 ATP + H2O = carbamoyl phosphate + L-glutamate + 2 ADP + phosphate + 2 H(+) [RHEA:18633]
  L-glutamine + H2O = L-glutamate + NH4(+) [RHEA:15889]
Step 2 of 3: aspartate carbamoyltransferase (EC 2.1.3.2). Genes: pyrB (FVB32_16655, A0A5C8V3N0)
  carbamoyl phosphate + L-aspartate = N-carbamoyl-L-aspartate + phosphate + H(+) [RHEA:20013]

Sub-pathway: orotate from (S)-dihydroorotate (quinone route)
Step 1 of 1: dihydroorotate dehydrogenase (quinone) (EC 1.3.5.2). Genes: pyrD (FVB32_10755, A0A5C8V3L3)
  (S)-dihydroorotate + a quinone = orotate + a quinol [RHEA:30187]

Sub-pathway: UMP from orotate
Step 1 of 2: orotate phosphoribosyltransferase (EC 2.4.2.10). Genes: pyrE (FVB32_00295, A0A5C8V5Y6)
  orotidine 5'-phosphate + diphosphate = orotate + 5-phospho-alpha-D-ribose 1-diphosphate [RHEA:10380]
Step 2 of 2: orotidine-5'-phosphate decarboxylase (EC 4.1.1.23). Genes: pyrF (FVB32_10495, A0A5C8V3F9)
  orotidine 5'-phosphate + H(+) = UMP + CO2 [RHEA:11596]
